Glycine cleavage in Sulfuricaulis limicola HA5

Genome GCF_002355735.1 (Gammaproteobacteria); 5 of 5 orthologous groups present.

- GcvP1, Glycine cleavage system protein P (pyridoxal-binding), N-terminal domain (COG0403; EC 1.4.4.2): SCL_RS00695 (WP_096359144.1, 466 aa)
  N(6)-[(R)-lipoyl]-L-lysyl-[glycine-cleavage complex H protein] + glycine + H(+) = N(6)-[(R)-S(8)-aminomethyldihydrolipoyl]-L-lysyl-[glycine-cleavage complex H protein] + CO2
- GcvP2, Glycine cleavage system protein P (pyridoxal-binding), C-terminal domain (COG1003; EC 1.4.4.2): SCL_RS00705 (WP_096359146.1, 483 aa)
  N(6)-[(R)-lipoyl]-L-lysyl-[glycine-cleavage complex H protein] + glycine + H(+) = N(6)-[(R)-S(8)-aminomethyldihydrolipoyl]-L-lysyl-[glycine-cleavage complex H protein] + CO2
- GcvT, Glycine cleavage system protein T (aminomethyltransferase) (COG0404; EC 2.1.2.10): SCL_RS00685 (WP_096359142.1, 364 aa)
  N(6)-[(R)-S(8)-aminomethyldihydrolipoyl]-L-lysyl-[protein] + (6S)-5,6,7,8-tetrahydrofolate = N(6)-[(R)-dihydrolipoyl]-L-lysyl-[protein] + (6R)-5,10-methylene-5,6,7,8-tetrahydrofolate + NH4(+)
- GcvH, Glycine cleavage system protein H (lipoate-binding) (COG0509): SCL_RS00690 (WP_096359143.1, 131 aa)
- Lpd, Dihydrolipoyl dehydrogenase (COG1249; EC 1.8.1.4): SCL_RS00215 (WP_096359054.1, 477 aa), SCL_RS03925 (WP_231969849.1, 478 aa)
  N(6)-[(R)-dihydrolipoyl]-L-lysyl-[protein] + NAD(+) = N(6)-[(R)-lipoyl]-L-lysyl-[protein] + NADH + H(+)
